Organism: Catharus ustulatus. Proteins placed by automatic annotation (unreviewed entries).

Sub-pathway: L-homocysteine from S-adenosyl-L-homocysteine
Step 1 of 1: adenosylhomocysteinase (EC 3.13.2.1). Genes: AHCY (A0A8C3USI6), AHCYL2 (A0A8C3V8A7), AHCYL1 (A0A8C3VE66)
  S-adenosyl-L-homocysteine + H2O = L-homocysteine + adenosine [RHEA:21708]

Pathway: L-homocysteine biosynthesis (amino-acid biosynthesis) in Catharus ustulatus.
